One subsystem of Dekkera_bruxellensis (Yeast-Species-GEMs, models), a genome-scale metabolic model of Brettanomyces bruxellensis: 263 reactions and 176 genes (part 2 of 2).

131. N-acteylglutamate synthase, EC 2.3.1.1, 2.3.1.35
   acetyl-CoA + L-glutamate ⇌ coenzyme A + H+ + N-acetyl-L-glutamate  (mitochondrion)
   Genes: A0A3F2Y298_DEKBR

132. acetylglutamate kinase, EC 1.2.1.38, 2.7.2.8
   ATP + N-acetyl-L-glutamate → ADP + N-acetyl-L-gamma-glutamyl phosphate  (mitochondrion)
   Genes: Dekkera_bruxellensis@Seq_1919

133. N-acetyl-g-glutamyl-phosphate reductase, EC 1.2.1.38, 2.7.2.8
   H+ + N-acetyl-L-gamma-glutamyl phosphate + NADPH → 2-acetamido-5-oxopentanoate + NADP(+) + phosphate  (mitochondrion)
   Genes: Dekkera_bruxellensis@Seq_1919

134. aldehyde dehydrogenase (acetylaldehyde, NADP), EC 1.2.1.5
   acetaldehyde + H2O + NADP(+) → acetate + 2 H+ + NADPH  (mitochondrion)
   Genes: Dekkera_bruxellensis@Seq_1901 or A0A3F2Y088_DEKBR or Dekkera_bruxellensis@Seq_5334

135. acetyl-CoA synthetase, EC 6.2.1.1
   acetate + ATP + coenzyme A → acetyl-CoA + AMP + diphosphate  (mitochondrion)
   Genes: A0A3F2Y0X7_DEKBR or A0A3F2Y4B7_DEKBR

136. acetyl-CoA C-acetyltransferase, EC 2.3.1.9
   2 acetyl-CoA ⇌ acetoacetyl-CoA + coenzyme A  (mitochondrion)
   Genes: A0A3F2Y8B3_DEKBR

137. hydroxymethylglutaryl CoA synthase, EC 2.3.3.10
   acetoacetyl-CoA + acetyl-CoA + H2O → 3-hydroxy-3-methylglutaryl-CoA + coenzyme A + H+  (mitochondrion)
   Genes: Dekkera_bruxellensis@Seq_1358

138. citrate synthase, EC 2.3.3.1
   acetyl-CoA + H2O + oxaloacetate → citrate + coenzyme A + H+  (mitochondrion)
   Genes: A0A3F2Y8C1_DEKBR

139. citrate to cis-aconitate(3-), EC 4.2.1.3
   citrate ⇌ cis-aconitate + H2O  (mitochondrion)
   Genes: A0A3F2Y5B3_DEKBR or A0A3F2XZP1_DEKBR

140. cis-aconitate(3-) to isocitrate, EC 4.2.1.3
   cis-aconitate + H2O ⇌ isocitrate  (mitochondrion)
   Genes: A0A3F2Y5B3_DEKBR or A0A3F2XZP1_DEKBR

141. isocitrate dehydrogenase (NAD+), EC 1.1.1.41
   isocitrate + NAD → 2-oxoglutarate + carbon dioxide + NADH  (mitochondrion)
   Genes: A0A3F2Y601_DEKBR and A0A3F2XX50_DEKBR

142. oxoglutarate dehydrogenase (lipoamide), EC 1.2.4.2, 1.8.1.4, 2.3.1.61
   2-oxoglutarate + H+ + lipoamide → carbon dioxide + S(8)-succinyldihydrolipoamide  (mitochondrion)
   Genes: A0A3F2XZK2_DEKBR and A0A3F2Y993_DEKBR and A0A3F2Y5R0_DEKBR

143. oxoglutarate dehydrogenase (dihydrolipoamide S-succinyltransferase), EC 1.2.4.2, 1.8.1.4, 2.3.1.61
   coenzyme A + S(8)-succinyldihydrolipoamide → dihydrolipoamide + succinyl-CoA  (mitochondrion)
   Genes: A0A3F2XZK2_DEKBR and A0A3F2Y993_DEKBR and A0A3F2Y5R0_DEKBR

144. glycine-cleavage complex (lipoamide), EC 1.2.4.2, 1.4.4.2, 1.8.1.4, 2.1.2.10, 2.3.1.61
   dihydrolipoamide + NAD → H+ + lipoamide + NADH  (mitochondrion)
   Genes: A0A3F2XZK2_DEKBR and A0A3F2Y993_DEKBR and A0A3F2Y5R0_DEKBR

145. succinate-CoA ligase (ADP-forming), EC 6.2.1.5
   ADP + phosphate + succinyl-CoA → ATP + coenzyme A + succinate  (mitochondrion)
   Genes: A0A3F2Y948_DEKBR and A0A3F2Y5A0_DEKBR

146. succinate dehydrogenase (ubiquinone-6), EC 1.3.5.1
   succinate + ubiquinone-6 ⇌ fumarate + ubiquinol-6  (mitochondrion)
   Genes: A0A3F2Y9L1_DEKBR and A0A3F2XZ79_DEKBR and A0A3F2Y880_DEKBR and A0A3F2XZ24_DEKBR

147. fumarase, EC 4.2.1.2
   fumarate + H2O ⇌ (S)-malate  (mitochondrion)
   Genes: A0A3F2XWP0_DEKBR

148. malate dehydrogenase, EC 1.1.1.37
   (S)-malate + NAD ⇌ H+ + NADH + oxaloacetate  (mitochondrion)
   Genes: A0A3F2Y972_DEKBR

149. valine transaminase, mitochondiral, EC 2.6.1.42
   2-oxoglutarate + L-valine ⇌ 3-methyl-2-oxobutanoate + L-glutamate  (mitochondrion)
   Genes: A0A3F2Y400_DEKBR

150. homocitrate synthase, EC 2.3.3.14
   2-oxoglutarate + acetyl-CoA + H2O → coenzyme A + H+ + homocitrate  (mitochondrion)
   Genes: A0A3F2XX03_DEKBR or A0A3F2Y8A6_DEKBR

151. 2-methylcitrate dehydratase, EC 4.2.1.36
   homocitrate ⇌ but-1-ene-1,2,4-tricarboxylic acid + H2O  (mitochondrion)
   Genes: A0A3F2Y083_DEKBR or A0A3F2Y9C9_DEKBR

152. homoacontinate hydratase, EC 4.2.1.36
   but-1-ene-1,2,4-tricarboxylic acid + H2O ⇌ homoisocitrate  (mitochondrion)
   Genes: A0A3F2Y5B3_DEKBR or A0A3F2Y083_DEKBR or A0A3F2XZP1_DEKBR or A0A3F2Y9C9_DEKBR

153. homoisocitrate dehydrogenase, EC 1.1.1.87
   homoisocitrate + NAD → 2-oxoadipic acid + carbon dioxide + H+ + NADH  (mitochondrion)
   Genes: A0A3F2XZK5_DEKBR

154. isocitrate dehydrogenase, EC 1.1.1.42
   isocitrate + NADP(+) → 2-oxoglutarate + carbon dioxide + NADPH  (mitochondrion)
   Genes: A0A3F2Y9Z0_DEKBR or A0A3F2Y1S0_DEKBR

155. aldehyde dehydrogenase (indole-3-acetaldehyde, NADP), EC 1.2.1.5
   H2O + indol-3-ylacetaldehyde + NADP(+) → 2 H+ + indole-3-acetate + NADPH  (mitochondrion)
   Genes: Dekkera_bruxellensis@Seq_1901 or A0A3F2Y088_DEKBR or Dekkera_bruxellensis@Seq_5334

156. acetolactate synthase, EC 2.2.1.6
   H+ + 2 pyruvate → 2-acetyllactic acid + carbon dioxide  (mitochondrion)
   Genes: (A0A3F2XZB1_DEKBR and A0A3F2Y878_DEKBR) or A0A3F2Y878_DEKBR

157. acetohydroxy acid isomeroreductase, EC 1.1.1.86
   2-acetyllactic acid + H+ + NADPH → (R)-2,3-dihydroxy-3-methylbutanoate + NADP(+)  (mitochondrion)
   Genes: A0A3F2Y1I7_DEKBR

158. dihydroxy-acid dehydratase (2,3-dihydroxy-3-methylbutanoate), EC 4.2.1.9
   (R)-2,3-dihydroxy-3-methylbutanoate → 3-methyl-2-oxobutanoate + H2O  (mitochondrion)
   Genes: Dekkera_bruxellensis@Seq_4064

159. acetyl-CoA C-acyltransferase (palmitoyl-CoA), EC 2.3.1.16
   3-oxooctadecanoyl-CoA + coenzyme A → acetyl-CoA + palmitoyl-CoA  (peroxisome)
   Genes: A0A3F2Y7V7_DEKBR

160. citrate synthase, peroxisomal, EC 2.3.3.16
   acetyl-CoA + H2O + oxaloacetate → citrate + coenzyme A + H+  (peroxisome)
   Genes: A0A3F2Y8C1_DEKBR

161. acetyl-CoA C-acyltransferase (tetracosanoyl-CoA), EC 2.3.1.16
   3-oxohexacosanoyl-CoA + coenzyme A → acetyl-CoA + tetracosanoyl-CoA  (peroxisome)
   Genes: A0A3F2Y7V7_DEKBR

162. acetyl-CoA C-acyltransferase (myristoyl-CoA), EC 2.3.1.16
   3-oxopalmitoyl-CoA + coenzyme A → acetyl-CoA + myristoyl-CoA  (peroxisome)
   Genes: A0A3F2Y7V7_DEKBR

163. acetyl-CoA C-acyltransferase (lauroyl-CoA), EC 2.3.1.16
   3-oxotetradecanoyl-CoA + coenzyme A → acetyl-CoA + lauroyl-CoA  (peroxisome)
   Genes: A0A3F2Y7V7_DEKBR

164. acetyl-CoA C-acyltransferase (octanoyl-CoA), EC 2.3.1.16
   3-oxodecanoyl-CoA + coenzyme A → acetyl-CoA + octanoyl-CoA  (peroxisome)
   Genes: A0A3F2Y7V7_DEKBR

165. acetyl-CoA C-acyltransferase (decanoyl-CoA), EC 2.3.1.16
   3-oxolauroyl-CoA + coenzyme A → acetyl-CoA + decanoyl-CoA  (peroxisome)
   Genes: A0A3F2Y7V7_DEKBR

166. acetyl-CoA synthetase nuclear, EC 6.2.1.1
   acetate + ATP + coenzyme A → acetyl-CoA + AMP + diphosphate  (nucleus)
   Genes: A0A3F2Y0X7_DEKBR or A0A3F2Y4B7_DEKBR

167. homocitrate synthase, EC 2.3.3.14
   2-oxoglutarate + acetyl-CoA + H2O → coenzyme A + H+ + homocitrate  (nucleus)
   Genes: A0A3F2XX03_DEKBR or A0A3F2Y8A6_DEKBR

168. adenosine monophosphate deaminase, EC 3.5.4.6
   AMP + H+ + H2O → ammonium + IMP  (cytoplasm)
   Genes: A0A3F2Y7K8_DEKBR

169. adenylate kinase, EC 2.7.4.3
   AMP + ATP → 2 ADP  (cytoplasm)
   Genes: A0A3F2Y7H1_DEKBR or A0A3F2Y2I8_DEKBR or A0A3F2Y7H1_DEKBR

170. adenylate kinase, EC 2.7.4.10
   AMP + ATP → 2 ADP  (mitochondrion)
   Genes: A0A3F2Y334_DEKBR

171. adenylate kinase (GTP), EC 2.7.4.10
   AMP + GTP ⇌ ADP + GDP  (mitochondrion)
   Genes: A0A3F2Y334_DEKBR

172. adenylosuccinate lyase, EC 4.3.2.2
   adenylo-succinate ⇌ AMP + fumarate  (cytoplasm)
   Genes: Dekkera_bruxellensis@Seq_4651

173. argininosuccinate lyase, EC 4.3.2.1
   (N(omega)-L-arginino)succinic acid ⇌ fumarate + L-arginine  (cytoplasm)
   Genes: ARG4

174. fumarase, cytoplasmic, EC 4.2.1.2
   fumarate + H2O ⇌ (S)-malate  (cytoplasm)
   Genes: A0A3F2XWP0_DEKBR

175. mitochondrial alcohol dehydrogenase, EC 1.1.1.1
   acetaldehyde + H+ + NADH → ethanol + NAD  (mitochondrion)
   Genes: A0A3F2XYU1_DEKBR or A0A3F2Y544_DEKBR or A0A3F2Y1W9_DEKBR

176. aldehyde dehydrogenase (2-methylbutanol, NAD), EC 1.1.1.1
   2-methylbutanal + H+ + NADH → 2-methylbutanol + NAD  (mitochondrion)
   Genes: A0A3F2XYU1_DEKBR or A0A3F2Y544_DEKBR or A0A3F2Y1W9_DEKBR

177. aldehyde dehydrogenase (2-phenylethanol, NAD), EC 1.1.1.-, 1.1.1.1, 1.1.1.284
   H+ + NADH + phenylacetaldehyde → 2-phenylethanol + NAD  (cytoplasm)
   Genes: A0A3F2XYU1_DEKBR or A0A3F2XYX7_DEKBR or A0A3F2Y544_DEKBR or A0A3F2Y1W9_DEKBR

178. aldehyde dehydrogenase (2-phenylethanol, NAD), EC 1.1.1.1
   H+ + NADH + phenylacetaldehyde → 2-phenylethanol + NAD  (mitochondrion)
   Genes: A0A3F2XYU1_DEKBR or A0A3F2Y544_DEKBR or A0A3F2Y1W9_DEKBR

179. aldehyde dehydrogenase (2-phenylethanol, NADP), EC 1.1.1.2
   H+ + NADPH + phenylacetaldehyde → 2-phenylethanol + NADP(+)  (cytoplasm)
   Genes: A0A3F2Y6Q3_DEKBR or A0A3F2Y2F0_DEKBR

180. aldehyde dehydrogenase (acetylaldehyde, NAD), EC 1.2.1.5
   acetaldehyde + H2O + NAD → acetate + 2 H+ + NADH  (mitochondrion)
   Genes: Dekkera_bruxellensis@Seq_1901 or A0A3F2Y088_DEKBR or Dekkera_bruxellensis@Seq_5334

181. aldehyde dehydrogenase (indole-3-acetaldehyde, NAD), EC 1.2.1.5
   H2O + indol-3-ylacetaldehyde + NAD → 2 H+ + indole-3-acetate + NADH  (mitochondrion)
   Genes: Dekkera_bruxellensis@Seq_1901 or A0A3F2Y088_DEKBR or Dekkera_bruxellensis@Seq_5334

182. aldehyde dehydrogenase (isoamyl alcohol, NAD), EC 1.1.1.1
   3-methylbutanal + H+ + NADH → isoamylol + NAD  (mitochondrion)
   Genes: A0A3F2XYU1_DEKBR or A0A3F2Y544_DEKBR or A0A3F2Y1W9_DEKBR

183. aldehyde dehydrogenase (isobutyl alcohol, NAD), EC 1.1.1.1
   H+ + isobutyraldehyde + NADH → isobutanol + NAD  (mitochondrion)
   Genes: A0A3F2XYU1_DEKBR or A0A3F2Y544_DEKBR or A0A3F2Y1W9_DEKBR

184. aldehyde dehydrogenase (tryptophol, NAD), EC 1.1.1.1
   H+ + indol-3-ylacetaldehyde + NADH → NAD + tryptophol  (mitochondrion)
   Genes: A0A3F2XYU1_DEKBR or A0A3F2Y544_DEKBR or A0A3F2Y1W9_DEKBR

185. Aminobutyraldehyde dehydrogenase, EC 1.2.1.5
   4-aminobutanal + H2O + NAD → gamma-aminobutyrate + 2 H+ + NADH  (mitochondrion)
   Genes: Dekkera_bruxellensis@Seq_1901 or A0A3F2Y088_DEKBR or Dekkera_bruxellensis@Seq_5334

186. aspartate kinase, EC 2.7.2.4
   ATP + L-aspartate → 4-phospho-L-aspartate + ADP  (cytoplasm)
   Genes: A0A3F2YA09_DEKBR

187. aspartate-semialdehyde dehydrogenase, EC 1.2.1.11
   4-phospho-L-aspartate + H+ + NADPH → L-aspartate 4-semialdehyde + NADP(+) + phosphate  (cytoplasm)
   Genes: A0A3F2Y4C8_DEKBR

188. homoserine dehydrogenase (NADH), EC 1.1.1.3
   H+ + L-aspartate 4-semialdehyde + NADH → L-homoserine + NAD  (cytoplasm)
   Genes: A0A3F2Y7I8_DEKBR

189. homoserine dehydrogenase (NADP), EC 1.1.1.3
   H+ + L-aspartate 4-semialdehyde + NADPH → L-homoserine + NADP(+)  (cytoplasm)
   Genes: A0A3F2Y7I8_DEKBR

190. C-s24 sterol reductase, EC 1.3.1.71
   ergosta-5,7,22,24(28)-tetraen-3beta-ol + H+ + NADPH → ergosterol + NADP(+)  (endoplasmic reticulum)
   Genes: A0A3F2Y183_DEKBR

191. CAAX farnesyltransferase, EC 2.5.1.58
   4-hydroxybenzoate + nonaprenyl diphosphate ⇌ diphosphate + 2 H+ + nonaprenyl 4-hydroxybenzoate  (cytoplasm)
   Genes: A0A3F2XWY7_DEKBR and A0A3F2Y7N4_DEKBR

192. citrate to cis-aconitate(3-), cytoplasmic, EC 4.2.1.3
   citrate ⇌ cis-aconitate + H2O  (cytoplasm)
   Genes: A0A3F2Y5B3_DEKBR or A0A3F2XZP1_DEKBR

193. cis-aconitate(3-) to isocitrate, EC 4.2.1.3
   cis-aconitate + H2O ⇌ isocitrate  (cytoplasm)
   Genes: A0A3F2Y5B3_DEKBR or A0A3F2XZP1_DEKBR

194. cysteine synthase, EC 2.5.1.47, 2.5.1.49
   hydrogen sulfide + O-acetyl-L-serine → acetate + H+ + L-cysteine  (cytoplasm)
   Genes: A0A3F2Y4X3_DEKBR

195. formaldehyde dehydrogenase, EC 1.1.1.-, 1.1.1.1, 1.1.1.284
   formaldehyde + glutathione + NAD → H+ + NADH + S-formylglutathione  (cytoplasm)
   Genes: A0A3F2XYX7_DEKBR

196. glycine hydroxymethyltransferase, EC 2.1.2.1
   L-serine + THF ⇌ 5,10-methylenetetrahydrofolate + H2O + L-glycine  (mitochondrion)
   Genes: Dekkera_bruxellensis@Seq_3088 or A0A3F2Y108_DEKBR

197. hexokinase (D-fructose:ATP), EC 2.7.1.1
   ATP + D-fructose → ADP + D-fructose 6-phosphate + H+  (cytoplasm)
   Genes: A0A3F2YAF6_DEKBR or A0A3F2Y4Q4_DEKBR

198. hexokinase (D-glucose:ATP), EC 2.7.1.1, 2.7.1.2
   ATP + D-glucose → ADP + D-glucose 6-phosphate + H+  (cytoplasm)
   Genes: A0A3F2YAF6_DEKBR or A0A3F2XYW0_DEKBR or A0A3F2Y4Q4_DEKBR

199. myo-inositol-1-phosphate synthase, EC 5.5.1.4
   D-glucose 6-phosphate → 1D-myo-inositol 1-phosphate  (cytoplasm)
   Genes: Dekkera_bruxellensis@Seq_256

200. phosphoglucomutase, EC 5.4.2.2
   D-glucose 6-phosphate ⇌ D-glucose 1-phosphate  (cytoplasm)
   Genes: A0A3F2Y1L3_DEKBR

201. UTP-glucose-1-phosphate uridylyltransferase, EC 2.7.7.9
   D-glucose 1-phosphate + H+ + UTP ⇌ diphosphate + UDP-D-glucose  (cytoplasm)
   Genes: A0A3F2Y293_DEKBR

202. UDPglucose 4-epimerase, EC 5.1.3.2, 5.1.3.3
   UDP-D-glucose ⇌ UDP-D-galactose  (cytoplasm)
   Genes: Dekkera_bruxellensis@Seq_4119

203. hexokinase (D-mannose:ATP), EC 2.7.1.1
   ATP + D-mannose → ADP + D-mannose 6-phosphate + H+  (cytoplasm)
   Genes: A0A3F2YAF6_DEKBR or A0A3F2Y4Q4_DEKBR

204. phosphomannomutase, EC 5.4.2.8
   D-mannose 1-phosphate ⇌ D-mannose 6-phosphate  (cytoplasm)
   Genes: A0A3F2Y282_DEKBR

205. isocitrate dehydrogenase (NADP+), peroxisomal, EC 1.1.1.42
   isocitrate + NADP(+) → 2-oxoglutarate + carbon dioxide + NADPH  (peroxisome)
   Genes: A0A3F2Y9Z0_DEKBR or A0A3F2Y1S0_DEKBR

206. aspartate transaminase, EC 2.6.1.1
   2-oxoglutarate + L-aspartate ⇌ L-glutamate + oxaloacetate  (peroxisome)
   Genes: A0A3F2Y338_DEKBR

207. tyrosine transaminase, EC 2.6.1.1
   3-(4-hydroxyphenyl)pyruvate + L-glutamate → 2-oxoglutarate + L-tyrosine  (peroxisome)
   Genes: A0A3F2Y338_DEKBR

208. L-erythro-4-hydroxyglutamate:2-oxoglutarate aminotransferase, EC 2.6.1.1
   2-oxoglutarate + erythro-4-hydroxy-L-glutamic acid → 4-hydroxy-2-oxoglutarate + L-glutamate  (peroxisome)
   Genes: A0A3F2Y338_DEKBR

209. malate dehydrogenase, peroxisomal, EC 1.1.1.37
   (S)-malate + NAD ⇌ H+ + NADH + oxaloacetate  (peroxisome)
   Genes: A0A3F2XXK8_DEKBR

210. itaconate-CoA ligase (ADP-forming), EC 6.2.1.5
   ATP + coenzyme A + itaconate ⇌ ADP + itaconyl-CoA + phosphate  (mitochondrion)
   Genes: A0A3F2Y948_DEKBR and A0A3F2Y5A0_DEKBR

211. L-allo-threonine aldolase, EC 4.1.2.48
   L-allothreonine → acetaldehyde + L-glycine  (cytoplasm)
   Genes: A0A3F2Y2S5_DEKBR

212. L-hydroxyproline reductase (NADP), EC 1.5.1.2
   1-pyrroline-3-hydroxy-5-carboxylic acid + 2 H+ + NADPH → L-proline + NADP(+)  (cytoplasm)
   Genes: A0A3F2Y273_DEKBR

213. L-threonine deaminase, EC 4.3.1.19
   L-threonine → 2-oxobutanoate + ammonium  (mitochondrion)
   Genes: A0A3F2Y558_DEKBR

214. 2-aceto-2-hydroxybutanoate synthase, EC 2.2.1.6
   2-oxobutanoate + H+ + pyruvate → (S)-2-acetyl-2-hydroxybutanoate + carbon dioxide  (mitochondrion)
   Genes: (A0A3F2XZB1_DEKBR and A0A3F2Y878_DEKBR) or A0A3F2Y878_DEKBR

215. ketol-acid reductoisomerase (2-aceto-2-hydroxybutanoate), EC 1.1.1.86
   (S)-2-acetyl-2-hydroxybutanoate + H+ + NADPH → (2R,3R)-2,3-dihydroxy-3-methylpentanoate + NADP(+)  (mitochondrion)
   Genes: A0A3F2Y1I7_DEKBR

216. dihydroxy-acid dehydratase (2,3-dihydroxy-3-methylpentanoate), EC 4.2.1.9
   (2R,3R)-2,3-dihydroxy-3-methylpentanoate → (S)-3-methyl-2-oxopentanoate + H2O  (mitochondrion)
   Genes: Dekkera_bruxellensis@Seq_4064

217. lanosterol synthase, EC 5.4.99.7
   (S)-2,3-epoxysqualene → lanosterol  (cytoplasm)
   Genes: A0A3F2Y6E2_DEKBR

218. cytochrome P450 lanosterol 14-alpha-demethylase (NADP), EC 1.14.13.70, 1.6.2.4
   2 H+ + lanosterol + 3 NADPH + 3 oxygen → 4,4-dimethyl-5alpha-cholesta-8,14,24-trien-3beta-ol + formate + 4 H2O + 3 NADP(+)  (cytoplasm)
   Genes: A0A3F2Y1L7_DEKBR and A0A3F2Y7Q2_DEKBR

219. C-14 sterol reductase, EC 1.3.1.70
   4,4-dimethyl-5alpha-cholesta-8,14,24-trien-3beta-ol + H+ + NADPH → 14-demethyllanosterol + NADP(+)  (cytoplasm)
   Genes: Dekkera_bruxellensis@Seq_2940

220. C-4 sterol methyl oxidase (4,4-dimethylzymosterol), EC 1.14.13.72
   14-demethyllanosterol + 3 H+ + 3 NADPH + 3 oxygen → 4beta-methylzymosterol-4alpha-carboxylic acid + 4 H2O + 3 NADP(+)  (cytoplasm)
   Genes: A0A3F2Y1N5_DEKBR or A0A3F2Y0Z9_DEKBR

221. C-3 sterol dehydrogenase (4-methylzymosterol), EC 1.1.1.170
   4beta-methylzymosterol-4alpha-carboxylic acid + NAD → 3-dehydro-4-methylzymosterol + carbon dioxide + H+ + NADH  (cytoplasm)
   Genes: Dekkera_bruxellensis@Seq_2680

222. C-3 sterol keto reductase (4-methylzymosterol), EC 1.1.1.270
   3-dehydro-4-methylzymosterol + H+ + NADPH → 4alpha-methylzymosterol + NADP(+)  (cytoplasm)
   Genes: A0A3F2YA36_DEKBR

223. C-4 methyl sterol oxidase, EC 1.14.13.72
   4alpha-methylzymosterol + H+ + NADPH + oxygen → H2O + NADP(+) + zymosterol intermediate 1a  (cytoplasm)
   Genes: A0A3F2Y1N5_DEKBR or A0A3F2Y0Z9_DEKBR

224. C-4 methyl sterol oxidase, EC 1.14.13.72
   H+ + NADPH + oxygen + zymosterol intermediate 1a → 2 H2O + NADP(+) + zymosterol intermediate 1b  (cytoplasm)
   Genes: A0A3F2Y1N5_DEKBR or A0A3F2Y0Z9_DEKBR

225. C-4 methyl sterol oxidase, EC 1.14.13.72
   H+ + NADPH + oxygen + zymosterol intermediate 1b → H2O + NADP(+) + zymosterol intermediate 1c  (cytoplasm)
   Genes: A0A3F2Y1N5_DEKBR or A0A3F2Y0Z9_DEKBR

226. nucleoside diphosphate kinase, EC 2.7.4.6
   ATP + dADP → ADP + dATP  (cytoplasm)
   Genes: A0A3F2Y6K5_DEKBR

227. nucleoside diphosphate kinase, EC 2.7.4.6
   ATP + dCDP → ADP + dCTP  (cytoplasm)
   Genes: A0A3F2Y6K5_DEKBR

228. nucleoside diphosphate kinase, EC 2.7.4.6
   ATP + dGDP → ADP + dGTP  (cytoplasm)
   Genes: A0A3F2Y6K5_DEKBR

229. nucleoside diphosphate kinase, EC 2.7.4.6
   ATP + dTDP → ADP + dTTP  (cytoplasm)
   Genes: A0A3F2Y6K5_DEKBR

230. nucleoside diphosphate kinase, EC 2.7.4.6
   ATP + GDP → ADP + GTP  (cytoplasm)
   Genes: A0A3F2Y6K5_DEKBR

231. nucleoside diphosphate kinase, EC 2.7.4.6
   ATP + IDP → ADP + ITP  (cytoplasm)
   Genes: A0A3F2Y6K5_DEKBR

232. nucleoside diphosphate kinase, EC 2.7.4.6
   ATP + dIDP ⇌ ADP + dITP  (cytoplasm)
   Genes: A0A3F2Y6K5_DEKBR

233. nucleoside diphosphate kinase, EC 2.7.4.6
   ATP + dUDP ⇌ ADP + dUTP  (cytoplasm)
   Genes: A0A3F2Y6K5_DEKBR

234. nucleoside-diphosphate kinase (ATP:UDP), EC 2.7.4.6
   ATP + UDP → ADP + UTP  (cytoplasm)
   Genes: A0A3F2Y6K5_DEKBR

235. UDP-N-acetylglucosamine diphosphorylase, EC 2.7.7.23
   H+ + N-acetyl-alpha-D-glucosamine 1-phosphate + UTP ⇌ diphosphate + UDP-N-acetyl-alpha-D-glucosamine  (cytoplasm)
   Genes: A0A3F2Y7I5_DEKBR

236. ornithine carbamoyltransferase, EC 2.1.3.3
   carbamoyl phosphate + ornithine → H+ + L-citrulline + phosphate  (cytoplasm)
   Genes: A0A3F2XXJ9_DEKBR

237. argininosuccinate synthase, EC 6.3.4.5
   ATP + L-aspartate + L-citrulline ⇌ (N(omega)-L-arginino)succinic acid + AMP + diphosphate + H+  (cytoplasm)
   Genes: A0A3F2Y6D1_DEKBR

238. ornithine decarboxylase, EC 4.1.1.17
   H+ + ornithine → carbon dioxide + putrescine  (cytoplasm)
   Genes: A0A3F2Y2J4_DEKBR

239. phosphoacetylglucosamine mutase, EC 5.4.2.3
   N-acetyl-D-glucosamine 6-phosphate ⇌ N-acetyl-alpha-D-glucosamine 1-phosphate  (cytoplasm)
   Genes: A0A3F2YA65_DEKBR

240. phosphoribosyl amino imidazolesuccinocarbozamide synthetase, EC 6.3.2.6
   ATP + L-aspartate + phosphoribosyl-carboxy-aminoimidazole → 5'-phosphoribosyl-4-(N-succinocarboxamide)-5-aminoimidazole + ADP + H+ + phosphate  (cytoplasm)
   Genes: A0A3F2Y851_DEKBR

241. adenylosuccinate lyase (AICAR), EC 4.3.2.2
   5'-phosphoribosyl-4-(N-succinocarboxamide)-5-aminoimidazole → AICAR + fumarate  (cytoplasm)
   Genes: Dekkera_bruxellensis@Seq_4651

242. proline oxidase (NAD), EC 1.5.5.2
   FAD + L-proline → 1-pyrroline-5-carboxylate + FADH2  (mitochondrion)
   Genes: A0A3F2Y223_DEKBR

243. pyrroline-5-carboxylate reductase, EC 1.5.1.2
   1-pyrroline-5-carboxylate + 2 H+ + NADPH → L-proline + NADP(+)  (cytoplasm)
   Genes: A0A3F2Y273_DEKBR

244. pyruvate dehydrogenase, EC 1.2.4.1, 1.8.1.4, 2.3.1.12
   coenzyme A + NAD + pyruvate → acetyl-CoA + carbon dioxide + NADH  (mitochondrion)
   Genes: A0A3F2Y5M0_DEKBR and A0A3F2YAC7_DEKBR and A0A3F2Y993_DEKBR and A0A3F2XY33_DEKBR and A0A3F2Y1T9_DEKBR

245. squalene epoxidase (NAD), EC 1.14.14.17
   H+ + NADH + oxygen + squalene → (S)-2,3-epoxysqualene + H2O + NAD  (endoplasmic reticulum)
   Genes: A0A3F2XYF9_DEKBR

246. squalene epoxidase (NADP), EC 1.14.14.17
   H+ + NADPH + oxygen + squalene → (S)-2,3-epoxysqualene + H2O + NADP(+)  (endoplasmic reticulum)
   Genes: A0A3F2XYF9_DEKBR

247. sulfate adenylyltransferase, EC 2.7.7.4
   ATP + H+ + sulphate → 5'-adenylyl sulfate + diphosphate  (cytoplasm)
   Genes: A0A3F2Y0G5_DEKBR

248. threonine aldolase, EC 4.1.2.48
   L-threonine → acetaldehyde + L-glycine  (cytoplasm)
   Genes: A0A3F2Y2S5_DEKBR

249. 3-oxoacyl-ACP reductase (3-hydroxybutanoyl-ACP), EC 1.1.1.100
   H+ + NADPH + acetoacetyl-ACP → NADP(+) + 3-hydroxybutanoyl-ACP  (mitochondrion)
   Genes: A0A3F2Y763_DEKBR

250. 3-oxoacyl-ACP reductase (3-hydroxyhexanoyl-ACP), EC 1.1.1.100
   H+ + NADPH + 3-oxo-hexanoyl-ACP → NADP(+) + 3-hydroxyhexanoyl-ACP  (mitochondrion)
   Genes: A0A3F2Y763_DEKBR

251. 3-oxoacyl-ACP reductase (3-hydroxyoctanoyl-ACP), EC 1.1.1.100
   H+ + NADPH + 3-oxo-octanoyl-ACP → NADP(+) + 3-hydroxyoctanoyl-ACP  (mitochondrion)
   Genes: A0A3F2Y763_DEKBR

252. acetyl-CoA C-acyltransferase (acetyl-CoA), EC 2.3.1.16
   coenzyme A + acetoacetyl-CoA → 2 acetyl-CoA  (peroxisome)
   Genes: A0A3F2Y7V7_DEKBR

253. acetyl-CoA C-acyltransferase (butanoyl-CoA), EC 2.3.1.16
   coenzyme A + 3-oxohexanoyl-CoA → acetyl-CoA + butanoyl-CoA  (peroxisome)
   Genes: A0A3F2Y7V7_DEKBR

254. acetyl-CoA C-acyltransferase (hexanoyl-CoA), EC 2.3.1.16
   coenzyme A + 3-oxooctanoyl-CoA → acetyl-CoA + hexanoyl-CoA  (peroxisome)
   Genes: A0A3F2Y7V7_DEKBR

255. acetyl-CoA C-acyltransferase (stearoyl-CoA), EC 2.3.1.16
   coenzyme A + 3-oxoicosanoyl-CoA → acetyl-CoA + stearoyl-CoA  (peroxisome)
   Genes: A0A3F2Y7V7_DEKBR

256. acetyl-CoA C-acyltransferase (icosanoyl-CoA), EC 2.3.1.16
   coenzyme A + 3-oxodocosanoyl-CoA → acetyl-CoA + icosanoyl-CoA  (peroxisome)
   Genes: A0A3F2Y7V7_DEKBR

257. acetyl-CoA C-acyltransferase (docosanoyl-CoA), EC 2.3.1.16
   coenzyme A + 3-oxotetracosanoyl-CoA → acetyl-CoA + docosanoyl-CoA  (peroxisome)
   Genes: A0A3F2Y7V7_DEKBR

258. acetyl-CoA C-acyltransferase (cis-tetradec-7-enoyl-CoA), EC 2.3.1.16
   coenzyme A + 3-oxo-cis-hexadec-9-enoyl-CoA → acetyl-CoA + cis-tetradec-7-enoyl-CoA  (peroxisome)
   Genes: A0A3F2Y7V7_DEKBR

259. acetyl-CoA C-acyltransferase (cis-dodec-5-enoyl-CoA), EC 2.3.1.16
   coenzyme A + 3-oxo-cis-tetradec-7-enoyl-CoA → acetyl-CoA + cis-dodec-5-enoyl-CoA  (peroxisome)
   Genes: A0A3F2Y7V7_DEKBR

260. acetyl-CoA C-acyltransferase (cis-dec-3-enoyl-CoA), EC 2.3.1.16
   coenzyme A + 3-oxo-cis-dodec-5-enoyl-CoA → acetyl-CoA + cis-dec-3-enoyl-CoA  (peroxisome)
   Genes: A0A3F2Y7V7_DEKBR

261. acetyl-CoA C-acyltransferase (cis-hexadec-7-enoyl-CoA), EC 2.3.1.16
   coenzyme A + 3-oxo-cis-octadec-9-enoyl-CoA → acetyl-CoA + cis-hexadec-7-enoyl-CoA  (peroxisome)
   Genes: A0A3F2Y7V7_DEKBR

262. acetyl-CoA C-acyltransferase (cis-tetradec-5-enoyl-CoA), EC 2.3.1.16
   coenzyme A + 3-oxo-cis-hexadec-7-enoyl-CoA → acetyl-CoA + cis-tetradec-5-enoyl-CoA  (peroxisome)
   Genes: A0A3F2Y7V7_DEKBR

263. acetyl-CoA C-acyltransferase (cis-dodec-3-enoyl-CoA), EC 2.3.1.16
   coenzyme A + 3-oxo-cis-tetradec-5-enoyl-CoA → acetyl-CoA + cis-dodec-3-enoyl-CoA  (peroxisome)
   Genes: A0A3F2Y7V7_DEKBR

Subsystem: Biosynthesis of antibiotics